Pathway: Inositol phosphate metabolism - Ignicoccus islandicus
KEGG pathway iis00562
Organism: Ignicoccus islandicus (Prokaryotes > Archaea > Thermoproteota > Ignicoccus)
Derived from the reference map by orthology, which does not show that the pathway is active here.
Class: Metabolism > Carbohydrate metabolism

## Reactions
1D-myo-Inositol 3-phosphate => myo-Inositol. 1D-myo-Inositol 3-phosphate + H2O <=> myo-Inositol + Orthophosphate (R01187, EC 3.1.3.25). Catalysed by myo-inositol-1(or 4)-monophosphatase: EYM_06065.
Inositol 1-phosphate => myo-Inositol. Inositol 1-phosphate + H2O <=> myo-Inositol + Orthophosphate (R01185, EC 3.1.3.25). Catalysed by myo-inositol-1(or 4)-monophosphatase: EYM_06065.
Glycerone phosphate => D-Glyceraldehyde 3-phosphate. D-Glyceraldehyde 3-phosphate <=> Glycerone phosphate (R01015, EC 5.3.1.1). Catalysed by triosephosphate isomerase (TIM): EYM_07515.
myo-Inositol 4-phosphate => myo-Inositol. myo-Inositol 4-phosphate + H2O <=> myo-Inositol + Orthophosphate (R01186, EC 3.1.3.25). Catalysed by myo-inositol-1(or 4)-monophosphatase: EYM_06065.
D-Glucose 6-phosphate <=> 1D-myo-Inositol 3-phosphate (R07324, EC 5.5.1.4). Catalysed by myo-inositol-1-phosphate synthase: EYM_03500.
